Carnitine biosynthesis in Rhizopus delemar RA 99-880

Class: Amine and polyamine biosynthesis. Proteins placed by automatic annotation (unreviewed entries).

Member: trimethyllysine dioxygenase (EC 1.14.11.8). Genes: RO3G_00356 (I1BHH2)
  N(6),N(6),N(6)-trimethyl-L-lysine + 2-oxoglutarate + O2 = (3S)-3-hydroxy-N(6),N(6),N(6)-trimethyl-L-lysine + succinate + CO2 [RHEA:14181]
